Urea degradation in Bradyrhizobium erythrophlei

Class: Nitrogen metabolism. Proteins placed by automatic annotation (unreviewed entries).

Sub-pathway: CO(2) and NH(3) from urea (urease route)
Step 1 of 1: urease (EC 3.5.1.5). Genes: ureC (SAMN05444170_1821, A0A1M7TIY1), ureA (SAMN05444170_1823, A0A1M7TJ35), ureB (SAMN05444170_1822, A0A1M7TJ36)
  urea + 2 H2O + H(+) = hydrogencarbonate + 2 NH4(+) [RHEA:20557]
